Organism: Neolamprologus brichardi. Proteins placed by automatic annotation (unreviewed entries).

Sub-pathway: pyridoxine 5'-phosphate from D-erythrose 4-phosphate
Step 3 of 5: phosphoserine transaminase (EC 2.6.1.52). Genes: ENSNBRG00000022058.1 (A0A3Q4HY45)
  O-phospho-L-serine + 2-oxoglutarate = 3-phosphooxypyruvate + L-glutamate [RHEA:14329]
  4-(phosphooxy)-L-threonine + 2-oxoglutarate = (R)-3-hydroxy-2-oxo-4-phosphooxybutanoate + L-glutamate [RHEA:16573]

Pathway: pyridoxine 5'-phosphate biosynthesis (cofactor biosynthesis) in Neolamprologus brichardi.
